# D-Amino acid metabolism - Salinigranum rubrum
KEGG pathway srub00470
Organism: Salinigranum rubrum (Prokaryotes > Archaea > Methanobacteriota > Salinigranum)
Genes are placed on KEGG's reference pathway by orthology. The organism may not use every step.
Class: Metabolism > Metabolism of other amino acids

[Reactions]
2,5-Dioxopentanoate => 2-Oxoglutarate. 2,5-Dioxopentanoate + NADP+ + H2O <=> 2-Oxoglutarate + NADPH + H+ (R00264, EC 1.2.1.26). Catalysed by 2,5-dioxopentanoate dehydrogenase: C2R22_01250, C2R22_13050.
D-Glutamine => D-Glutamate. D-Glutamine + H2O <=> D-Glutamate + Ammonia (R01579, EC 3.5.1.2). Catalysed by phosphoribosylformylglycinamidine synthase subunit PurQ / glutaminase: C2R22_18200.
D-Glutamate => N-Acetyl-D-glutamate. D-Glutamate + Acetyl-CoA <=> N-Acetyl-D-glutamate + CoA (R13096, EC 2.3.1.-). Catalysed by D-glutamate N-acetyltransferase: C2R22_16265.
N-Acetyl-D-glutamate <=> N-Acetyl-L-glutamate (R13097, EC 5.1.1.25). Catalysed by L-Ala-D/L-Glu epimerase / N-acetyl-D-glutamate racemase: C2R22_16260.
LL-2,6-Diaminoheptanedioate <=> meso-2,6-Diaminoheptanedioate (R02735, EC 5.1.1.7). Catalysed by diaminopimelate epimerase: dapF (C2R22_07070).
meso-2,6-Diaminoheptanedioate => L-Lysine. meso-2,6-Diaminoheptanedioate <=> L-Lysine + CO2 (R00451, EC 4.1.1.20). Catalysed by diaminopimelate decarboxylase: lysA (C2R22_07075).
